Ubiquinone biosynthesis in Paraburkholderia diazotrophica

Class: Cofactor biosynthesis. Proteins placed by automatic annotation (unreviewed entries).

Member: chorismate lyase (EC 4.1.3.40). Genes: ubiC (SAMN05192539_1004140, A0A1H6TNF2)
  chorismate = 4-hydroxybenzoate + pyruvate [RHEA:16505]
Member: 4-hydroxybenzoate polyprenyltransferase (EC 2.5.1.39). Genes: ubiA (SAMN05192539_102626, A0A1H7D909)
  all-trans-octaprenyl diphosphate + 4-hydroxybenzoate = 4-hydroxy-3-(all-trans-octaprenyl)benzoate + diphosphate [RHEA:27782]
Member: 2-methoxy-6-polyprenyl-1,4-benzoquinol methylase (EC 2.1.1.201); demethylmenaquinone methyltransferase (EC 2.1.1.163). Genes: ubiE (SAMN05192539_1002381, A0A1H6RY45)
  a 2-methoxy-6-(all-trans-polyprenyl)benzene-1,4-diol + S-adenosyl-L-methionine = a 5-methoxy-2-methyl-3-(all-trans-polyprenyl)benzene-1,4-diol + S-adenosyl-L-homocysteine + H(+) [RHEA:28286]
  a 2-demethylmenaquinol + S-adenosyl-L-methionine = a menaquinol + S-adenosyl-L-homocysteine + H(+) [RHEA:42640]
Member: 4-hydroxy-3-polyprenylbenzoate decarboxylase (EC 4.1.1.98). Genes: ubiD (SAMN05192539_101425, A0A1H7AIZ2)
  a 4-hydroxy-3-(all-trans-polyprenyl)benzoate + H(+) = a 2-(all-trans-polyprenyl)phenol + CO2 [RHEA:41680]
Member: 3-demethylubiquinol 3-O-methyltransferase (EC 2.1.1.64); 2-polyprenyl-6-hydroxyphenol methylase (EC 2.1.1.222). Genes: ubiG (SAMN05192539_1014160, A0A1H7AIP8)
  a 3-demethylubiquinol + S-adenosyl-L-methionine = a ubiquinol + S-adenosyl-L-homocysteine + H(+) [RHEA:44380]
  a 3-(all-trans-polyprenyl)benzene-1,2-diol + S-adenosyl-L-methionine = a 2-methoxy-6-(all-trans-polyprenyl)phenol + S-adenosyl-L-homocysteine + H(+) [RHEA:31411]
Member: 3-demethoxyubiquinol 3-hydroxylase (EC 1.14.99.60). Genes: coq7 (SAMN05192539_10166, A0A1H7AXJ3)
  a 5-methoxy-2-methyl-3-(all-trans-polyprenyl)benzene-1,4-diol + AH2 + O2 = a 3-demethylubiquinol + A + H2O [RHEA:50908]
Other members. Genes: ubiK (SAMN05192539_1002260, A0A1H6RES5), ubiB (SAMN05192539_1002384, A0A1H6RSU9), ubiJ (SAMN05192539_1002383, A0A1H6RYA3), SAMN05192539_10069 (A0A1H6VSI5), SAMN05192539_1016140 (A0A1H7B923), SAMN05192539_105420 (A0A1H7EDD4)
